NAD(+) biosynthesis in Propioniciclava flava

Class: Cofactor biosynthesis. Proteins placed by automatic annotation (unreviewed entries).

Sub-pathway: nicotinate D-ribonucleotide from nicotinate
Step 1 of 1: nicotinate phosphoribosyltransferase (EC 6.3.4.21). Genes: C1706_09670 (A0A4Q2EGX3)
  5-phospho-alpha-D-ribose 1-diphosphate + nicotinate + ATP + H2O = nicotinate beta-D-ribonucleotide + ADP + phosphate + diphosphate [RHEA:36163]

Sub-pathway: deamido-NAD(+) from nicotinate D-ribonucleotide
Step 1 of 1: nicotinate-nucleotide adenylyltransferase (EC 2.7.7.18). Genes: nadD (C1706_08360, A0A4Q2EEP2)
  nicotinate beta-D-ribonucleotide + ATP + H(+) = deamido-NAD(+) + diphosphate [RHEA:22860]

Sub-pathway: NAD(+) from deamido-NAD(+) (L-Gln route)
Step 1 of 1: NAD(+) synthase (glutamine-hydrolyzing) (EC 6.3.5.1). Genes: nadE (C1706_08290, A0A4Q2EHA5)
  deamido-NAD(+) + L-glutamine + ATP + H2O = L-glutamate + AMP + diphosphate + NAD(+) + H(+) [RHEA:24384]
